Cellular respiration > oxidative phosphorylation > ATP synthase complex
Eucalyptus grandis, MapMan bin assignment (PLAZA 5.0)

Identifier: 2.4.6
Parent bin: Cellular respiration > oxidative phosphorylation
Child terms with annotated genes: Cellular respiration > oxidative phosphorylation > ATP synthase complex > membrane MF0 subcomplex (4); Cellular respiration > oxidative phosphorylation > ATP synthase complex > peripheral MF1 subcomplex (9); Cellular respiration > oxidative phosphorylation > ATP synthase complex > assembly (4)

Cellular respiration > oxidative phosphorylation > ATP synthase complex > membrane MF0 subcomplex (4):
LOC104436511, LOC104440389, LOC104449950, LOC104454190

Cellular respiration > oxidative phosphorylation > ATP synthase complex > peripheral MF1 subcomplex (9):
- Eucgr.E01679
- Eucgr.E01680
- Eucgr.E01700
- LOC104420525 (ATP synthase subunit gamma, mitochondrial)
- LOC104433177 (ATP synthase subunit beta, mitochondrial)
- LOC104444496 (ATP synthase subunit delta', mitochondrial)
- LOC104444499 (ATP synthase subunit delta', mitochondrial)
- LOC104450675 (ATP synthase subunit epsilon, mitochondrial)
- LOC104453745 (ATP synthase subunit beta, mitochondrial)

Cellular respiration > oxidative phosphorylation > ATP synthase complex > assembly (4):
- Eucgr.L03607
- LOC104419182 (ATP synthase mitochondrial F1 complex assembly factor 2)
- LOC104434030 (uncharacterized LOC104434030)
- LOC104440962 (ATP synthase mitochondrial F1 complex assembly factor 1)
